Transferases: acyltransferases (EC 2.3) in the metabolic network seed_Opt85962_1 of Helicobacter pylori (strain ATCC 700392 / 26695) (Campylobacter pylori)

- glutathione gamma-glutamylaminopeptidase (rxn00350): L-cysteinylglycine + L-glutamate <=> glutathione + H2O [cytoplasm]. Genes: peg.1105. EC 2.3.2.2, 3.4.19.13
- (5-Glutamyl)-peptide:amino-acid 5-glutamyltransferase (rxn02791): 3-cyano-L-alanine + H(+) + L-glutamate <=> gamma-glutamyl-beta-cyanoalanine + H2O [cytoplasm]. Genes: peg.1105. EC 2.3.2.2
- gamma-glutamyltranspeptidase family protein (rxn02792): 3-cyano-L-alanine + H(+) + L-glutamate => gamma-glutamyl-beta-aminopropiononitrile + CO2 + H2O [cytoplasm]. Genes: peg.1105. EC 2.3.2.2
- myristoyl-glycerol-3-phosphate O-acyltransferase (rxn10203): tetradecanoyl-CoA + sn-glycerol 3-phosphate => CoA + 1-tetradecanoyl-sn-glycerol 3-phosphate [cytoplasm]. Genes: peg.198. EC 2.3.1.15
- acyl-CoA:sn-glycerol-3-phosphate 1-O-acyltransferase (rxn10204): octadecanoyl-CoA + sn-glycerol 3-phosphate => CoA + 1-octadecanoyl-sn-glycero-3-phosphate [cytoplasm]. Genes: peg.198. EC 2.3.1.15
- 2-methylbutanoyl-CoA:[acyl-carrier-protein] transferase (rxn05358): CoA + 2-methylbutyryl-ACP <=> (2S)-2-methylbutanoyl-CoA + ACP [cytoplasm]. Genes: peg.88. EC 2.3.1.0
- 4-methyl-3-oxo-hexanoyl-ACP:malonyl-[acyl-carrier-protein] C-acyltransferase (decarboxylating) (rxn05359): Malonyl-acyl-carrierprotein- + 2-methylbutyryl-ACP => 4-methyl-3-oxo-hexanoyl-ACP + CO2 + ACP [cytoplasm]. Genes: peg.199 and peg.551. EC 2.3.1.0
- 4-methyl-hexanoyl-ACP:malonyl-[acyl-carrier-protein] C-acyltransferase (decarboxylating) (rxn05363): Malonyl-acyl-carrierprotein- + 4-methyl-hexanoyl-ACP => 6-methyl-3-oxo-octanoyl-ACP + CO2 + ACP [cytoplasm]. Genes: peg.199 and peg.551. EC 2.3.1.0
- 6-methyl-octanoyl-ACP:malonyl-[acyl-carrier-protein] C-acyltransferase (decarboxylating) (rxn05367): Malonyl-acyl-carrierprotein- + 6-methyl-octanoyl-ACP => 8-methyl-3-oxo-decanoyl-ACP + CO2 + ACP [cytoplasm]. Genes: peg.199 and peg.551. EC 2.3.1.0
- 8-methyl-decanoyl-ACP:malonyl-[acyl-carrier-protein] C-acyltransferase (decarboxylating) (rxn05371): Malonyl-acyl-carrierprotein- + 8-methyl-decanoyl-ACP => CO2 + ACP + 10-methyl-3-oxo-dodecanoyl-ACP [cytoplasm]. Genes: peg.199 and peg.551. EC 2.3.1.0
- 10-methyl-dodecanoyl-ACP:malonyl-[acyl-carrier-protein] C-acyltransferase (decarboxylating) (rxn05375): Malonyl-acyl-carrierprotein- + 10-methyl-dodecanoyl-ACP => CO2 + ACP + 12-methyl-3-oxo-tetra-decanoyl-ACP [cytoplasm]. Genes: peg.199 and peg.551. EC 2.3.1.0
- 12-methyl-tetra-decanoyl-ACP:malonyl-[acyl-carrier-protein] C-acyltransferase (decarboxylating) (rxn05379): 12-methyl-tetra-decanoyl-ACP + Malonyl-acyl-carrierprotein- => CO2 + ACP + 14-methyl-3-oxo-hexa-decanoyl-ACP [cytoplasm]. Genes: peg.199 and peg.551. EC 2.3.1.0
- 3-methylbutanoyl-CoA:[acyl-carrier-protein] transferase (rxn05383): 3-methylbutanoyl-CoA + ACP <=> isovaleryl-ACP + CoA [cytoplasm]. Genes: peg.88. EC 2.3.1.0
- 3-methylbutanoyl-ACP:malonyl-[acyl-carrier-protein] C-acyltransferase (decarboxylating) (rxn05384): isovaleryl-ACP + Malonyl-acyl-carrierprotein- => 5-methyl-3-oxo-hexanoyl-ACP + CO2 + ACP [cytoplasm]. Genes: peg.199 and peg.551. EC 2.3.1.0
- 5-methyl-hexanoyl-ACP:malonyl-[acyl-carrier-protein] C-acyltransferase (decarboxylating) (rxn05388): Malonyl-acyl-carrierprotein- + 5-methyl-hexanoyl-ACP => 7-methyl-3-oxo-octanoyl-ACP + CO2 + ACP [cytoplasm]. Genes: peg.199 and peg.551. EC 2.3.1.0
- 7-methyl-octanoyl-ACP:malonyl-[acyl-carrier-protein] C-acyltransferase (decarboxylating) (rxn05392): Malonyl-acyl-carrierprotein- + 7-methyl-octanoyl-ACP => 9-methyl-3-oxo-decanoyl-ACP + CO2 + ACP [cytoplasm]. Genes: peg.199 and peg.551. EC 2.3.1.0
- 9-methyl-decanoyl-ACP:malonyl-[acyl-carrier-protein] C-acyltransferase (decarboxylating) (rxn05396): Malonyl-acyl-carrierprotein- + 9-methyl-decanoyl-ACP => CO2 + ACP + 11-methyl-3-oxo-dodecanoyl-ACP [cytoplasm]. Genes: peg.199 and peg.551. EC 2.3.1.0
- 11-methyl-dodecanoyl-ACP:malonyl-[acyl-carrier-protein] C-acyltransferase (decarboxylating) (rxn05400): Malonyl-acyl-carrierprotein- + 11-methyl-dodecanoyl-ACP => CO2 + ACP + 13-methyl-3-oxo-tetra-decanoyl-ACP [cytoplasm]. Genes: peg.199 and peg.551. EC 2.3.1.0
- 13-methyl-tetra-decanoyl-ACP:malonyl-[acyl-carrier-protein] C-acyltransferase (decarboxylating) (rxn05404): 13-methyl-tetra-decanoyl-ACP + Malonyl-acyl-carrierprotein- => CO2 + ACP + 15-methyl-3-oxo-hexa-decanoyl-ACP [cytoplasm]. Genes: peg.199 and peg.551. EC 2.3.1.0
- 2-methylpropionyl-CoA:[acyl-carrier-protein] transferase (rxn05408): 2-methylpropanoyl-CoA + ACP <=> isobutyryl-ACP + CoA [cytoplasm]. Genes: peg.88. EC 2.3.1.0
- 2-methylpropionyl-ACP:malonyl-[acyl-carrier-protein] C-acyltransferase (decarboxylating) (rxn05409): isobutyryl-ACP + Malonyl-acyl-carrierprotein- => 4-methyl-3-oxo-pentanoyl-ACP + CO2 + ACP [cytoplasm]. Genes: peg.199 and peg.551. EC 2.3.1.0
- 4-methyl-pentanoyl-ACP:malonyl-[acyl-carrier-protein] C-acyltransferase (decarboxylating) (rxn05413): Malonyl-acyl-carrierprotein- + 4-methyl-pentanoyl-ACP => 6-methyl-3-oxo-heptanoyl-ACP + CO2 + ACP [cytoplasm]. Genes: peg.199 and peg.551. EC 2.3.1.0
- 6-methyl-heptanoyl-ACP:malonyl-[acyl-carrier-protein] C-acyltransferase (decarboxylating) (rxn05417): Malonyl-acyl-carrierprotein- + 6-methyl-heptanoyl-ACP => 8-methyl-3-oxo-nonanoyl-ACP + CO2 + ACP [cytoplasm]. Genes: peg.199 and peg.551. EC 2.3.1.0
- 8-methyl-nonanoyl-ACP:malonyl-[acyl-carrier-protein] C-acyltransferase (decarboxylating) (rxn05421): Malonyl-acyl-carrierprotein- + 8-methyl-nonanoyl-ACP => CO2 + ACP + 10-methyl-3-oxo-undecanoyl-ACP [cytoplasm]. Genes: peg.199 and peg.551. EC 2.3.1.0
- 10-methyl-undecanoyl-ACP:malonyl-[acyl-carrier-protein] C-acyltransferase (decarboxylating) (rxn05425): Malonyl-acyl-carrierprotein- + 10-methyl-undecanoyl-ACP => CO2 + ACP + 12-methyl-3-oxo-tridecanoyl-ACP [cytoplasm]. Genes: peg.199 and peg.551. EC 2.3.1.0
- 12-methyl-tridecanoyl-ACP:malonyl-[acyl-carrier-protein] C-acyltransferase (decarboxylating) (rxn05429): 12-methyl-tridecanoyl-ACP + Malonyl-acyl-carrierprotein- => CO2 + ACP + 14-methyl-3-oxo-pentadecanoyl-ACP [cytoplasm]. Genes: peg.199 and peg.551. EC 2.3.1.0
- 12-methyl-tetra-decanoyl-ACP:[acyl-carrier-protein] transferase (rxn05451): CoA + 12-methyl-tetra-decanoyl-ACP <=> fa4coa + ACP [cytoplasm]. Genes: peg.88. EC 2.3.1.0
- 14-methyl-hexa-decanoyl-ACP:[acyl-carrier-protein] transferase (rxn05452): CoA + 14-methyl-hexa-decanoyl-ACP <=> fa12coa + ACP [cytoplasm]. Genes: peg.88. EC 2.3.1.0
- 13-methyl-tetra-decanoyl-ACP:[acyl-carrier-protein] transferase (rxn05453): CoA + 13-methyl-tetra-decanoyl-ACP <=> fa3coa + ACP [cytoplasm]. Genes: peg.88. EC 2.3.1.0
- 15-methyl-hexa-decanoyl-ACP:[acyl-carrier-protein] transferase (rxn05454): CoA + 15-methyl-hexa-decanoyl-ACP <=> fa11coa + ACP [cytoplasm]. Genes: peg.88. EC 2.3.1.0
- 12-methyl-tridecanoyl-ACP:[acyl-carrier-protein] transferase (rxn05455): CoA + 12-methyl-tridecanoyl-ACP <=> fa1coa + ACP [cytoplasm]. Genes: peg.88. EC 2.3.1.0
- 14-methyl-pentadecanoyl-ACP:[acyl-carrier-protein] transferase (rxn05456): CoA + 14-methyl-pentadecanoyl-ACP <=> fa6coa + ACP [cytoplasm]. Genes: peg.88. EC 2.3.1.0
- stearyl-ACP:[acyl-carrier-protein] transferase (rxn05459): octadecanoyl-CoA + ACP <=> CoA + Octodecanoyl-ACP [cytoplasm]. Genes: peg.88. EC 2.3.1.3
- 3-Oxooctodecanoyl-ACP:malonyl-[acyl-carrier-protein] C-acyltransferase (decarboxylating) (rxn05460): palmitoyl-[acyl-carrier protein] + Malonyl-acyl-carrierprotein- => 3-Oxooctodecanoyl-ACP + CO2 + ACP [cytoplasm]. Genes: peg.199 and peg.551. EC 2.3.1.0
- glycerol-3-phosphate acyltransferase (C12:0) (rxn08546): sn-glycerol 3-phosphate + Dodecanoyl-ACP => 1-dodecanoyl-sn-glycerol 3-phosphate + ACP [cytoplasm]. Genes: peg.198. EC 2.3.1.15
- glycerol-3-phosphate acyltransferase (C14:1) (rxn08548): sn-glycerol 3-phosphate + (Z)-tetradec-7-enoyl-[acyl-carrier protein] => ACP + 1-(7Z-tetradecenoyl)-sn-glycero-3-phosphate(2-) [cytoplasm]. Genes: peg.198. EC 2.3.1.15
- glycerol-3-phosphate acyltransferase (C16:0) (rxn08549): sn-glycerol 3-phosphate + O-(S-hexadecanoylpantetheine-4'-phosphoryl)-L-serine residue => 1-hexadecanoyl-sn-glycerol 3-phosphate + ACP [cytoplasm]. Genes: peg.198. EC 2.3.1.15
- glycerol-3-phosphate acyltransferase (C16:1) (rxn08550): sn-glycerol 3-phosphate + Hexadecenoyl-ACP => ACP + 1-hexadec-9-enoyl-sn-glycerol 3-phosphate [cytoplasm]. Genes: peg.198. EC 2.3.1.15
- glycerol-3-phosphate acyltransferase (C18:0) (rxn08551): sn-glycerol 3-phosphate + Octadecanoyl-ACP => 1-octadecanoyl-sn-glycero-3-phosphate + ACP [cytoplasm]. Genes: peg.198. EC 2.3.1.15
- glycerol-3-phosphate acyltransferase (C18:1) (rxn08552): sn-glycerol 3-phosphate + Oleoyl-[acyl-carrier protein] => 1-octadec-11-enoyl-sn-glycerol 3-phosphate + ACP [cytoplasm]. Genes: peg.198. EC 2.3.1.15
- isoheptadecanoyl-glycerol-3-phosphate O-acyltransferase (rxn10205): sn-glycerol 3-phosphate + fa11coa => CoA + 1-isoheptadecanoyl-sn-glycerol 3-phosphate [cytoplasm]. Genes: peg.198. EC 2.3.1.15
- anteisoheptadecanoyl-glycerol-3-phosphate O-acyltransferase (rxn10206): sn-glycerol 3-phosphate + fa12coa => CoA + 1-anteisoheptadecanoyl-sn-glycerol 3-phosphate [cytoplasm]. Genes: peg.198. EC 2.3.1.15
- isotetradecanoyl-glycerol-3-phosphate O-acyltransferase (rxn10207): sn-glycerol 3-phosphate + fa1coa => CoA + 1-isotetradecanoyl-sn-glycerol 3-phosphate [cytoplasm]. Genes: peg.198. EC 2.3.1.15
- isopentadecanoyl-glycerol-3-phosphate O-acyltransferase (rxn10208): sn-glycerol 3-phosphate + fa3coa => CoA + 1-isopentadecanoyl-sn-glycerol 3-phosphate [cytoplasm]. Genes: peg.198. EC 2.3.1.15
- anteisopentadecanoyl-glycerol-3-phosphate O-acyltransferase (rxn10209): sn-glycerol 3-phosphate + fa4coa => CoA + 1-anteisopentadecanoyl-sn-glycerol 3-phosphate [cytoplasm]. Genes: peg.198. EC 2.3.1.15
- isohexadecanoyl-glycerol-3-phosphate O-acyltransferase (rxn10210): sn-glycerol 3-phosphate + fa6coa => CoA + 1-isohexadecanoyl-sn-glycerol 3-phosphate [cytoplasm]. Genes: peg.198. EC 2.3.1.15
- stearoyl-1-acylglycerol-3-phosphate O-acyltransferase (rxn10213): octadecanoyl-CoA + 1-octadecanoyl-sn-glycero-3-phosphate => CoA + 1,2-dioctadecanoyl-sn-glycerol 3-phosphate [cytoplasm]. EC 2.3.1.51
- isoheptadecanoyl-1-acylglycerol-3-phosphate O-acyltransferase (rxn10214): fa11coa + 1-isoheptadecanoyl-sn-glycerol 3-phosphate => CoA + 1,2-diisoheptadecanoyl-sn-glycerol 3-phosphate [cytoplasm]. EC 2.3.1.51
- anteisoheptadecanoyl-1-acylglycerol-3-phosphate O-acyltransferase (rxn10215): fa12coa + 1-anteisoheptadecanoyl-sn-glycerol 3-phosphate => CoA + 1,2-dianteisoheptadecanoyl-sn-glycerol 3-phosphate [cytoplasm]. EC 2.3.1.51
- Acyl-[acyl-carrier-protein]:malonyl-[acyl-carrier-protein] C-acyltransferase (decarboxylating) (rxn05347): Acetyl-ACP + Malonyl-acyl-carrierprotein- => CO2 + acetoacetyl-[acp] + ACP [cytoplasm]. Genes: peg.199 and peg.551. EC 2.3.1.179, 2.3.1.180, 2.3.1.41, 2.3.1.85
- Malonyl-CoA:[acyl-carrier-protein] S-malonyltransferase (rxn05465): malonyl-CoA + ACP <=> CoA + Malonyl-acyl-carrierprotein- [cytoplasm]. Genes: peg.88. EC 2.3.1.39, 2.3.1.85, 2.3.1.86
- (3R)-3-hydroxymyristoyl-[acyl-carrier protein]:UDP-3-O-[(3R)-3-hydroxymyristoyl]-alpha-D-glucosamine N-acetyltransferase (rxn06723): UDP-3-O-[(3R)-3-hydroxytetradecanoyl]-alpha-D-glucosamine + (3R)-3-Hydroxytetradecanoyl-[acyl-carrier protein] => UDP-2-N,3-O-bis[(3R)-3-hydroxytetradecanoyl]-alpha-D-glucosamine + ACP [cytoplasm]. Genes: peg.193. EC 2.3.1.191
- (R)-3-Hydroxytetradecanoly-[acyl-carrier-protein]:UDP-N-acetyl-glucosamine 3-O-(3-hydroxytetradecanoyl)transferase (rxn06729): UDP-N-acetyl-alpha-D-glucosamine + (3R)-3-Hydroxytetradecanoyl-[acyl-carrier protein] => UDP-3-O-[(3R)-3-hydroxytetradecanoyl]-N-acetyl-alpha-D-glucosamine + ACP [cytoplasm]. Genes: peg.1362. EC 2.3.1.129
- dodecanoyl-[acyl-carrier-protein]:malonyl-[acyl-carrier-protein] C-acyltransferase (decarboxylating) (rxn05345): Dodecanoyl-ACP + Malonyl-acyl-carrierprotein- => CO2 + 3-oxotetradecanoyl-acp + ACP [cytoplasm]. Genes: peg.199 and peg.551. EC 2.3.1.179, 2.3.1.180, 2.3.1.41, 2.3.1.85
- butyryl-[acyl-carrier protein]:malonyl-[acyl-carrier-protein] C-acyltransferase (decarboxylating) (rxn05346): Butyryl-ACP + Malonyl-acyl-carrierprotein- => CO2 + 3-Oxohexanoyl-[acp] + ACP [cytoplasm]. Genes: peg.199 and peg.551. EC 2.3.1.179, 2.3.1.180, 2.3.1.41, 2.3.1.85
- hexanoyl-[acyl-carrier protein]:malonyl-[acyl-carrier-protein] C-acyltransferase (decarboxylating) (rxn05350): Hexanoyl-ACP + Malonyl-acyl-carrierprotein- => CO2 + 3-oxooctanoyl-acp + ACP [cytoplasm]. Genes: peg.199 and peg.551. EC 2.3.1.179, 2.3.1.180, 2.3.1.41, 2.3.1.85
- Octanoyl-[acyl-carrier protein]:malonyl-[acyl-carrier-protein] C-acyltransferase (decarboxylating) (rxn05343): Octanoyl-ACP + Malonyl-acyl-carrierprotein- => CO2 + 3-oxodecanoyl-acp + ACP [cytoplasm]. Genes: peg.199 and peg.551. EC 2.3.1.179, 2.3.1.180, 2.3.1.41, 2.3.1.85
- Decanoyl-[acyl-carrier protein]:malonyl-[acyl-carrier-protein] C-acyltransferase (decarboxylating) (rxn05348): Decanoyl-ACP + Malonyl-acyl-carrierprotein- => CO2 + 3-oxododecanoyl-acp + ACP [cytoplasm]. Genes: peg.199 and peg.551. EC 2.3.1.179, 2.3.1.180, 2.3.1.41, 2.3.1.85
- Tetradecanoyl-[acyl-carrier protein]:malonyl-[acyl-carrier-protein] C-acyltransferase (decarboxylating) (rxn05344): myristoyl-[acyl-carrier protein] + Malonyl-acyl-carrierprotein- => CO2 + 3-oxohexadecanoyl-acp + ACP [cytoplasm]. Genes: peg.199 and peg.551. EC 2.3.1.179, 2.3.1.180, 2.3.1.41, 2.3.1.85
- R05075 (rxn06848): alpha-Kdo-(2->4)-alpha-Kdo-(2->6)-(dodecanoyl)-lipid IVA (E. coli) + myristoyl-[acyl-carrier protein] => alpha-Kdo-(2->4)-alpha-Kdo-(2->6)-lipid A (E. coli) + ACP [cytoplasm]. EC 2.3.1.-
- R05146 (rxn06865): alpha-Kdo-(2->4)-alpha-Kdo-(2->6)-lipid IVA (E. coli) + Dodecanoyl-ACP => alpha-Kdo-(2->4)-alpha-Kdo-(2->6)-(dodecanoyl)-lipid IVA (E. coli) + ACP [cytoplasm]. Genes: peg.276. EC 2.3.1.241
- glycerol-3-phosphate acyltransferase (C14:0) (rxn08547): sn-glycerol 3-phosphate + myristoyl-[acyl-carrier protein] => 1-tetradecanoyl-sn-glycerol 3-phosphate + ACP [cytoplasm]. Genes: peg.198. EC 2.3.1.15
- glycerol-3-phosphate: acyl-coa acyltransferase (16:0) (rxn10202): hexadecanoyl-CoA + sn-glycerol 3-phosphate => CoA + 1-hexadecanoyl-sn-glycerol 3-phosphate [cytoplasm]. Genes: peg.198. EC 2.3.1.15
- (3R)-3-Hydroxybutanoyl-[acyl-carrier-protein] hydro-lyase (rxn05333): (R)-3-Hydroxydecanoyl-[acyl-carrier protein] <=> trans-Dec-2-enoyl-[acp] + H2O [cytoplasm]. Genes: peg.1363. EC 2.3.1.85, 2.3.1.86
- (3R)-3-Hydroxybutanoyl-[acyl-carrier-protein] hydro-lyase (rxn05331): trans-Dodec-2-enoyl-[acp] + H2O <=> D-3-Hydroxydodecanoyl-[acp] [cytoplasm]. Genes: peg.1363. EC 2.3.1.85, 2.3.1.86, 4.2.1.59
- (3R)-3-Hydroxypalmitoyl-[acyl-carrier-protein] hydro-lyase (rxn05335): (3R)-3-Hydroxytetradecanoyl-[acyl-carrier protein] <=> (2E)-Tetradecenoyl-[acp] + H2O [cytoplasm]. Genes: peg.1363. EC 2.3.1.85, 2.3.1.86, 4.2.1.59
- (3R)-3-Hydroxypalmitoyl-[acyl-carrier-protein] hydro-lyase (rxn05332): trans-Hexadec-2-enoyl-[acp] + H2O <=> (3R)-3-Hydroxypalmitoyl-[acyl-carrier protein] [cytoplasm]. Genes: peg.1363. EC 2.3.1.85, 2.3.1.86, 4.2.1.59
- (3R)-3-Hydroxybutanoyl-[acyl-carrier-protein] hydro-lyase (rxn05329): trans-but-2-enoyl-[acp] + H2O <=> (3R)-3-Hydroxybutanoyl-[acyl-carrier protein] [cytoplasm]. Genes: peg.1363. EC 2.3.1.85, 2.3.1.86, 4.2.1.59
- (3R)-3-Hydroxybutanoyl-[acyl-carrier-protein] hydro-lyase (rxn05330): (2E)-Hexenoyl-[acp] + H2O <=> D-3-Hydroxyhexanoyl-[acp] [cytoplasm]. Genes: peg.1363. EC 2.3.1.85, 2.3.1.86, 4.2.1.59
- (3R)-3-Hydroxybutanoyl-[acyl-carrier-protein] hydro-lyase (rxn05334): (3R)-3-Hydroxyoctanoyl-[acyl-carrier protein] <=> (2E)-Octenoyl-[acp] + H2O [cytoplasm]. Genes: peg.1363. EC 2.3.1.85, 2.3.1.86, 4.2.1.59
- (3R)-3-Hydroxydecanoyl-[acyl-carrier-protein]:NADP+ oxidoreductase (rxn05338): NADP(+) + (R)-3-Hydroxydecanoyl-[acyl-carrier protein] <=> NADPH + 3-oxodecanoyl-acp [cytoplasm]. Genes: peg.1001 or peg.554. EC 2.3.1.85, 2.3.1.86, 1.1.1.100
- (3R)-3-Hydroxydodecanoyl-[acyl-carrier-protein]:NADP+ oxidoreductase (rxn05340): NADP(+) + D-3-Hydroxydodecanoyl-[acp] <=> NADPH + 3-oxododecanoyl-acp [cytoplasm]. Genes: peg.1001 or peg.554. EC 2.3.1.85, 2.3.1.86, 1.1.1.100
- (3R)-3-Hydroxytetradecanoyl-[acyl-carrier-protein]:NADP+ oxidoreductase (rxn05342): NADP(+) + (3R)-3-Hydroxytetradecanoyl-[acyl-carrier protein] <=> NADPH + 3-oxotetradecanoyl-acp [cytoplasm]. Genes: peg.1001 or peg.554. EC 2.3.1.85, 2.3.1.86, 1.1.1.100
- (3R)-3-Hydroxypalmitoyl-[acyl-carrier-protein]:NADP+ oxidoreductase (rxn05336): NADP(+) + (3R)-3-Hydroxypalmitoyl-[acyl-carrier protein] <=> NADPH + 3-oxohexadecanoyl-acp [cytoplasm]. Genes: peg.1001 or peg.554. EC 2.3.1.85, 2.3.1.86, 1.1.1.100
- (3R)-3-Hydroxybutanoyl-[acyl-carrier protein]:NADP+ oxidoreductase (rxn05339): NADP(+) + (3R)-3-Hydroxybutanoyl-[acyl-carrier protein] <=> NADPH + acetoacetyl-[acp] [cytoplasm]. Genes: peg.1001 or peg.554. EC 2.3.1.85, 2.3.1.86, 1.1.1.100
- (3R)-3-Hydroxyhexanoyl-[acyl-carrier-protein]:NADP+ oxidoreductase (rxn05337): NADP(+) + D-3-Hydroxyhexanoyl-[acp] <=> NADPH + 3-Oxohexanoyl-[acp] [cytoplasm]. Genes: peg.1001 or peg.554. EC 2.3.1.85, 2.3.1.86, 1.1.1.100
- (3R)-3-Hydroxyoctanoyl-[acyl-carrier-protein]:NADP+ oxidoreductase (rxn05341): NADP(+) + (3R)-3-Hydroxyoctanoyl-[acyl-carrier protein] <=> NADPH + 3-oxooctanoyl-acp [cytoplasm]. Genes: peg.1001 or peg.554. EC 2.3.1.85, 2.3.1.86, 1.1.1.100
- butanoyl-CoA:acetyl-CoA C-butanoyltransferase (rxn00874): acetyl-CoA + butanoyl-CoA <=> 3-oxohexanoyl-CoA + CoA [cytoplasm]. Genes: peg.682. EC 2.3.1.16, 2.3.1.9
- acetyl-CoA:[acyl-carrier-protein] S-acetyltransferase (rxn05349): acetyl-CoA + ACP <=> CoA + Acetyl-ACP [cytoplasm]. Genes: peg.199 and peg.551. EC 2.3.1.179, 2.3.1.180, 2.3.1.38, 2.3.1.85
- Acetyl-CoA:D-glucosamine-1-phosphate N-acetyltransferase (rxn03638): acetyl-CoA + alpha-D-glucosamine 1-phosphate => CoA + N-acetyl-D-mannosamine 1-phosphate + H(+) [cytoplasm]. Genes: peg.675. EC 2.3.1.157
- propanoyl-CoA:phosphate propanoyltransferase (rxn00670): propanoyl-CoA + phosphate <=> CoA + propanoyl phosphate [cytoplasm]. Genes: peg.1602 and peg.1603 and peg.894. EC 2.3.1.8, 2.3.1.222
- acetyl-CoA:phosphate acetyltransferase (rxn00173): acetyl-CoA + phosphate <=> CoA + acetyl phosphate [cytoplasm]. Genes: peg.1602 and peg.1603 and peg.894. EC 2.3.1.8
- acetyl-CoA:L-serine O-acetyltransferase (rxn00423): acetyl-CoA + L-serine => CoA + O-acetyl-L-serine [cytoplasm]. Genes: peg.1198. EC 2.3.1.30
- Succinyl-CoA:2,3,4,5-tetrahydropyridine-2,6-dicarboxylate N-succinyltransferase (rxn03031): succinyl-CoA + (S)-2,3,4,5-tetrahydrodipicolinate + H2O <=> CoA + (S)-2-succinylamino-6-oxoheptanedioate [cytoplasm]. Genes: peg.618. EC 2.3.1.117
- Decanoyl-CoA:acetyl-CoA C-acyltransferase (rxn03243): decanoyl-CoA + acetyl-CoA <=> CoA + 3-oxododecanoyl-CoA [cytoplasm]. Genes: peg.682. EC 2.3.1.16
- Acetyl-CoA:acetyl-CoA C-acetyltransferase (rxn00178): acetoacetyl-CoA + CoA <=> 2 acetyl-CoA [cytoplasm]. Genes: peg.682. EC 2.3.1.9, 2.3.1.16
- acetyl-CoA:propanoyl-CoA 2-C-acetyltransferase (rxn00676): acetyl-CoA + propanoyl-CoA <=> 2-methyl-3-oxobutanoyl-CoA + CoA [cytoplasm]. Genes: peg.682. EC 2.3.1.9, 2.3.1.16
- Hexanoyl-CoA:acetyl-CoA C-acyltransferase (rxn03248): 3-oxooctanoyl-CoA + CoA <=> hexanoyl-CoA + acetyl-CoA [cytoplasm]. Genes: peg.682. EC 2.3.1.16, 2.3.1.9
- Octanoyl-CoA:acetyl-CoA C-acyltransferase (rxn02680): octanoyl-CoA + acetyl-CoA <=> 3-oxodecanoyl-CoA + CoA [cytoplasm]. Genes: peg.682. EC 2.3.1.16
- Lauroyl-CoA:acetyl-CoA C-acyltransferase (rxn06510): dodecanoyl-CoA + acetyl-CoA <=> 3-oxotetradecanoyl-CoA + CoA [cytoplasm]. Genes: peg.682. EC 2.3.1.16
- myristoyl-CoA:acetylCoA C-myristoyltransferase (rxn02804): acetyl-CoA + tetradecanoyl-CoA <=> 3-oxohexadecanoyl-CoA + CoA [cytoplasm]. Genes: peg.682. EC 2.3.1.16, 2.3.1.155, 2.3.1.9
- acetyl-CoA:oxaloacetate C-acetyltransferase (thioester-hydrolysing) (rxn00256): acetyl-CoA + oxaloacetate + H2O => citrate + CoA + H(+) [cytoplasm]. Genes: peg.26. EC 2.3.3.16, 2.3.3.1
- 6-Carboxyhexanoyl-CoA:L-alanine C-carboxyhexanoyltransferase (decarboxylating) (rxn02297): L-alanine + H(+) + 6-carboxyhexanoyl-CoA => CoA + CO2 + (8S)-8-amino-7-oxononanoate [cytoplasm]. Genes: peg.591. EC 2.3.1.47
